N-acetylmuramate degradation in Nitratireductor indicus C115

Class: Amino-sugar metabolism. Proteins placed by automatic annotation (unreviewed entries).

Member: N-acetylmuramic acid 6-phosphate etherase (EC 4.2.1.126). Genes: murQ (NA8A_18647, K2NT13)
  N-acetyl-D-muramate 6-phosphate + H2O = N-acetyl-D-glucosamine 6-phosphate + (R)-lactate [RHEA:26410]
